Pathway: Ribosome - Aerococcus viridans
KEGG pathway avs03010
Organism: Aerococcus viridans (Prokaryotes > Bacteria > Bacilli > Aerococcus)
Derived from the reference map by orthology, which does not show that the pathway is active here.
Class: Genetic Information Processing > Translation

Genes
  AWM76_03880: 30S ribosomal protein S1 [K02945]
  AWM76_04630: 30S ribosomal protein S2 [K02967]
  AWM76_01990: 30S ribosomal protein S3 [K02982]
  AWM76_03600: 30S ribosomal protein S4 [K02986]
  AWM76_02045: 30S ribosomal protein S5 [K02988]
  AWM76_00280: 30S ribosomal protein S6 [K02990]
  AWM76_01880: 30S ribosomal protein S7 [K02992]
  AWM76_02030: 30S ribosomal protein S8 [K02994]
  AWM76_02185: 30S ribosomal protein S9 [K02996]
  AWM76_01955: 30S ribosomal protein S10 [K02946]
  AWM76_02080: 30S ribosomal protein S11 [K02948]
  AWM76_01875: 30S ribosomal protein S12 [K02950]
  AWM76_02075: 30S ribosomal protein S13 [K02952]
  rpsN (AWM76_02025): 30S ribosomal protein S14 [K02954]
  AWM76_07555: 30S ribosomal protein S15 [K02956]
  rpsP (AWM76_06930): 30S ribosomal protein S16 [K02959]
  AWM76_02005: 30S ribosomal protein S17 [K02961]
  AWM76_00290: 30S ribosomal protein S18 [K02963]
  AWM76_01980: 30S ribosomal protein S19 [K02965]
  AWM76_07580: 30S ribosomal protein S20 [K02968]
  AWM76_05165: 30S ribosomal protein S21 [K02970]
  AWM76_01130: 50S ribosomal protein L1 [K02863]
  rplB (AWM76_01975): 50S ribosomal protein L2 [K02886]
  AWM76_01960: 50S ribosomal protein L3 [K02906]
  AWM76_01965: 50S ribosomal protein L4 [K02926]
  AWM76_02020: 50S ribosomal protein L5 [K02931]
  AWM76_02035: 50S ribosomal protein L6 [K02933]
  rplL (AWM76_01140): 50S ribosomal protein L7/L12 [K02935]
  AWM76_00320: 50S ribosomal protein L9 [K02939]
  AWM76_01135: 50S ribosomal protein L10 [K02864]
  AWM76_01125: 50S ribosomal protein L11 [K02867]
  AWM76_02180: 50S ribosomal protein L13 [K02871]
  AWM76_02010: 50S ribosomal protein L14 [K02874]
  AWM76_02055: 50S ribosomal protein L15 [K02876]
  AWM76_01995: 50S ribosomal protein L16 [K02878]
  AWM76_02090: 50S ribosomal protein L17 [K02879]
  AWM76_02040: 50S ribosomal protein L18 [K02881]
  rplS (AWM76_06900): 50S ribosomal protein L19 [K02884]
  AWM76_03225: 50S ribosomal protein L20 [K02887]
  AWM76_04165: 50S ribosomal protein L21 [K02888]
  AWM76_01985: 50S ribosomal protein L22 [K02890]
  AWM76_01970: 50S ribosomal protein L23 [K02892]
  AWM76_02015: 50S ribosomal protein L24 [K02895]
  AWM76_07800: 50S ribosomal protein L25 [K02897]
  AWM76_04175: 50S ribosomal protein L27 [K02899]
  AWM76_07455: 50S ribosomal protein L28 [K02902]
  AWM76_02000: 50S ribosomal protein L29 [K02904]
  AWM76_02050: 50S ribosomal protein L30 [K02907]
  rpmE2 (AWM76_01460): 50S ribosomal protein L31 [K02909]
  AWM76_03460: 50S ribosomal protein L32 [K02911]
  AWM76_06675: 50S ribosomal protein L33 [K02913]
  AWM76_00245: 50S ribosomal protein L34 [K02914]
  rpmI (AWM76_03220): 50S ribosomal protein L35 [K02916]
  AWM76_04010: 16S ribosomal RNA [K01977]
  AWM76_00105: 16S ribosomal RNA [K01977]
  AWM76_02720: 16S ribosomal RNA [K01977]
  AWM76_00130: 16S ribosomal RNA [K01977]
  AWM76_01665: 16S ribosomal RNA [K01977]
  AWM76_01680: 16S ribosomal RNA [K01977]
  AWM76_01695: 16S ribosomal RNA [K01977]
  AWM76_00100: 23S ribosomal RNA [K01980]
  AWM76_04015: 23S ribosomal RNA [K01980]
  AWM76_01670: 23S ribosomal RNA [K01980]
  AWM76_00115: 23S ribosomal RNA [K01980]
  AWM76_01700: 23S ribosomal RNA [K01980]
  AWM76_01685: 23S ribosomal RNA [K01980]
  AWM76_02735: 23S ribosomal RNA [K01980]
  rrf (AWM76_01690): 5S ribosomal RNA [K01985]
  rrf (AWM76_02740): 5S ribosomal RNA [K01985]
  rrf (AWM76_01675): 5S ribosomal RNA [K01985]
  rrf (AWM76_00095): 5S ribosomal RNA [K01985]
  rrf (AWM76_00110): 5S ribosomal RNA [K01985]
  rrf (AWM76_01705): 5S ribosomal RNA [K01985]
  rrf (AWM76_04020): 5S ribosomal RNA [K01985]
